Organism: Allorhizobium ampelinum S4. Proteins placed by automatic annotation (unreviewed entries).

Sub-pathway: 2-oxobutanoate from L-threonine
Step 1 of 1: threonine ammonia-lyase (EC 4.3.1.19). Genes: ilvA (Avi_2496, B9JX06)
  L-threonine = 2-oxobutanoate + NH4(+) [RHEA:22108]

Sub-pathway: 2-oxobutanoate from pyruvate
Step 1 of 3: (R)-citramalate synthase (EC 2.3.3.21). Genes: Avi_1477 (B9JUR0)
  pyruvate + acetyl-CoA + H2O = (3R)-citramalate + CoA + H(+) [RHEA:19045]

Sub-pathway: L-isoleucine from 2-oxobutanoate
Step 1 of 4: acetolactate synthase (EC 2.2.1.6). Genes: ilvN (Avi_2801, B9JXP3), ilvI (Avi_2802, B9JXP4)
  2 pyruvate + H(+) = (2S)-2-acetolactate + CO2 [RHEA:25249]
Step 4 of 4: branched-chain-amino-acid transaminase (EC 2.6.1.42). Genes: Avi_1393 (B9JU65)
  L-leucine + 2-oxoglutarate = 4-methyl-2-oxopentanoate + L-glutamate [RHEA:18321]
  L-valine + 2-oxoglutarate = 3-methyl-2-oxobutanoate + L-glutamate [RHEA:24813]
  L-isoleucine + 2-oxoglutarate = (S)-3-methyl-2-oxopentanoate + L-glutamate [RHEA:24801]

Pathway: L-isoleucine biosynthesis (amino-acid biosynthesis) in Allorhizobium ampelinum S4.
